Folate biosynthesis in Mycoplasmopsis pulmonis NCTC10139

Genome GCF_900660575.1 (Mycoplasmota); 2 of 9 orthologous groups present.

- NIF3, GTP cyclohydrolase II (COG0327; EC 3.5.4.16): EXC36_RS02225 (WP_165152517.1, 251 aa)
  GTP + H2O = 7,8-dihydroneopterin 3'-triphosphate + formate + H(+)
- FolA, Dihydrofolate reductase (COG0262; EC 1.5.1.3): EXC36_RS02650 (WP_041364161.1, 163 aa)
  (6S)-5,6,7,8-tetrahydrofolate + NADP(+) = 7,8-dihydrofolate + NADPH + H(+)
Not found in this genome: FolE (COG0302), FolE2 (COG1469), PhoA (COG1785), FolB (COG1539), FolK (COG0801), FolP (COG0294), FolC (COG0285)
